Pathway: Aminoacyl-tRNA biosynthesis - Sporisorium graminicola
KEGG pathway sgra00970
Organism: Sporisorium graminicola (Eukaryotes > Fungi > Basidiomycetes > Ustilaginomycetes)
Genes are placed on KEGG's reference pathway by orthology. The organism may not use every step.
Class: Genetic Information Processing > Translation

Reactions
- L-Tyrosine => L-Tyrosyl-tRNA(Tyr). ATP + L-Tyrosine + tRNA(Tyr) <=> AMP + Diphosphate + L-Tyrosyl-tRNA(Tyr) (R02918, EC 6.1.1.1). Catalysed by tyrosyl-tRNA synthetase: EX895_003241, EX895_004508.
- L-Alanine => L-Alanyl-tRNA. ATP + L-Alanine + tRNA(Ala) <=> AMP + Diphosphate + L-Alanyl-tRNA (R03038, EC 6.1.1.7). Catalysed by alanyl-tRNA synthetase: EX895_004631.
- L-Arginine => L-Arginyl-tRNA(Arg). ATP + L-Arginine + tRNA(Arg) <=> AMP + Diphosphate + L-Arginyl-tRNA(Arg) (R03646, EC 6.1.1.19). Catalysed by arginyl-tRNA synthetase: EX895_004265.
- L-Asparagine => L-Asparaginyl-tRNA(Asn). ATP + L-Asparagine + tRNA(Asn) <=> AMP + Diphosphate + L-Asparaginyl-tRNA(Asn) (R03648, EC 6.1.1.22). Catalysed by asparaginyl-tRNA synthetase: EX895_002377.
- L-Asparaginyl-tRNA(Asn) => L-Aspartyl-tRNA(Asn). L-Asparaginyl-tRNA(Asn) + L-Glutamate + Orthophosphate + ADP <=> L-Aspartyl-tRNA(Asn) + L-Glutamine + ATP + H2O (R04212, EC 6.3.5.6). Catalysed by aspartyl-tRNA(Asn)/glutamyl-tRNA(Gln) amidotransferase subunit A: EX895_002073; aspartyl-tRNA(Asn)/glutamyl-tRNA(Gln) amidotransferase subunit B: EX895_000386.
- L-Cysteine => L-Cysteinyl-tRNA(Cys). ATP + L-Cysteine + tRNA(Cys) <=> AMP + Diphosphate + L-Cysteinyl-tRNA(Cys) (R03650, EC 6.1.1.16). Catalysed by cysteinyl-tRNA synthetase: EX895_005264.
- L-Glutamine => Glutaminyl-tRNA. ATP + L-Glutamine + tRNA(Gln) <=> AMP + Diphosphate + Glutaminyl-tRNA (R03652, EC 6.1.1.18). Catalysed by glutaminyl-tRNA synthetase: EX895_004522.
- Glutaminyl-tRNA => L-Glutamyl-tRNA(Gln). Glutaminyl-tRNA + L-Glutamate + Orthophosphate + ADP <=> L-Glutamyl-tRNA(Gln) + L-Glutamine + ATP + H2O (R03905, EC 6.3.5.7). Catalysed by aspartyl-tRNA(Asn)/glutamyl-tRNA(Gln) amidotransferase subunit A: EX895_002073; aspartyl-tRNA(Asn)/glutamyl-tRNA(Gln) amidotransferase subunit B: EX895_000386.
- Glycine => Glycyl-tRNA(Gly). ATP + Glycine + tRNA(Gly) <=> AMP + Diphosphate + Glycyl-tRNA(Gly) (R03654, EC 6.1.1.14). Catalysed by glycyl-tRNA synthetase: EX895_005818.
- L-Histidine => L-Histidyl-tRNA(His). ATP + L-Histidine + tRNA(His) <=> AMP + Diphosphate + L-Histidyl-tRNA(His) (R03655, EC 6.1.1.21). Catalysed by histidyl-tRNA synthetase: EX895_003510.
- L-Isoleucine => L-Isoleucyl-tRNA(Ile). ATP + L-Isoleucine + tRNA(Ile) <=> AMP + Diphosphate + L-Isoleucyl-tRNA(Ile) (R03656, EC 6.1.1.5). Catalysed by isoleucyl-tRNA synthetase: EX895_003458, EX895_004555.
- L-Leucine => L-Leucyl-tRNA. ATP + L-Leucine + tRNA(Leu) <=> AMP + Diphosphate + L-Leucyl-tRNA (R03657, EC 6.1.1.4). Catalysed by leucyl-tRNA synthetase: EX895_004505.
- L-Lysine => L-Lysyl-tRNA. ATP + L-Lysine + tRNA(Lys) <=> AMP + Diphosphate + L-Lysyl-tRNA (R03658, EC 6.1.1.6). Catalysed by lysyl-tRNA synthetase, class II: EX895_004519.
- L-Methionine => L-Methionyl-tRNA. ATP + L-Methionine + tRNA(Met) <=> AMP + Diphosphate + L-Methionyl-tRNA (R03659, EC 6.1.1.10). Catalysed by methionyl-tRNA synthetase: EX895_003389, EX895_006504.
- L-Methionyl-tRNA + 10-Formyltetrahydrofolate <=> Tetrahydrofolate + N-Formylmethionyl-tRNA (R03940, EC 2.1.2.9). Catalysed by methionyl-tRNA formyltransferase: EX895_000332.
- L-Phenylalanine => L-Phenylalanyl-tRNA(Phe). ATP + L-Phenylalanine + tRNA(Phe) <=> AMP + Diphosphate + L-Phenylalanyl-tRNA(Phe) (R03660, EC 6.1.1.20). Catalysed by phenylalanyl-tRNA synthetase alpha chain: EX895_004327, EX895_006031; phenylalanyl-tRNA synthetase beta chain: EX895_001624.
- L-Proline => L-Prolyl-tRNA(Pro). ATP + L-Proline + tRNA(Pro) <=> AMP + Diphosphate + L-Prolyl-tRNA(Pro) (R03661, EC 6.1.1.15). Catalysed by prolyl-tRNA synthetase: EX895_006352.
- L-Serine => L-Seryl-tRNA(Ser). ATP + L-Serine + tRNA(Ser) <=> AMP + Diphosphate + L-Seryl-tRNA(Ser) (R03662, EC 6.1.1.11). Catalysed by seryl-tRNA synthetase: EX895_006344, EX895_006474.
- L-Threonine => L-Threonyl-tRNA(Thr). ATP + L-Threonine + tRNA(Thr) <=> AMP + Diphosphate + L-Threonyl-tRNA(Thr) (R03663, EC 6.1.1.3). Catalysed by threonyl-tRNA synthetase: EX895_000328, EX895_001244.
- L-Tryptophan => L-Tryptophanyl-tRNA(Trp). ATP + L-Tryptophan + tRNA(Trp) <=> AMP + Diphosphate + L-Tryptophanyl-tRNA(Trp) (R03664, EC 6.1.1.2). Catalysed by tryptophanyl-tRNA synthetase: EX895_001229, EX895_005914.
- L-Valine => L-Valyl-tRNA(Val). ATP + L-Valine + tRNA(Val) <=> AMP + Diphosphate + L-Valyl-tRNA(Val) (R03665, EC 6.1.1.9). Catalysed by valyl-tRNA synthetase: EX895_006484.
- L-Aspartate => L-Aspartyl-tRNA(Asp). tRNA(Asp) + L-Aspartate + ATP <=> L-Aspartyl-tRNA(Asp) + Diphosphate + AMP (R05577, EC 6.1.1.12). Catalysed by aspartyl-tRNA synthetase: EX895_004184; aspartyl-tRNA synthetase: EX895_002020; ergosteryl-3beta-O-L-aspartate synthase: EX895_003994.
- L-Glutamate => L-Glutamyl-tRNA(Glu). tRNA(Glu) + L-Glutamate + ATP <=> L-Glutamyl-tRNA(Glu) + Diphosphate + AMP (R05578, EC 6.1.1.17). Catalysed by glutamyl-tRNA synthetase: EX895_000392, EX895_004823.
- L-Serine => L-Seryl-tRNA(Sec). ATP + L-Serine + tRNA(Sec) <=> AMP + Diphosphate + L-Seryl-tRNA(Sec) (R08218, EC 6.1.1.11). Catalysed by seryl-tRNA synthetase: EX895_006344, EX895_006474.
